One subsystem of Path2Models BMID000000141755, a genome-scale metabolic model of Vanderwaltozyma polyspora (strain ATCC 22028 / DSM 70294): 1 reaction and 1 gene.
The model assigns no subsystems; reactions are grouped by the KEGG pathway of their KEGG reaction, so a group may be only a fragment of its pathway. Arrows are two-way because the pipeline did not curate directions.

- H(+) + malonyl-CoA(5-) + ADP + phosphate ⇌ acetyl-CoA(4-) + ATP + bicarbonate in the intracellular. Acetyl-CoA:carbon-dioxide ligase (ADP-forming) (EC 6.4.1.2), encoded by ACC1. KEGG R00742.

Subsystem: Aflatoxin biosynthesis